N(7)-methylguanine-tRNA biosynthesis in Paenibacillus yonginensis

Class: tRNA modification. Proteins placed by automatic annotation (unreviewed entries).

Member: tRNA (guanine(46)-N(7))-methyltransferase (EC 2.1.1.33). Genes: trmB (AWM70_02625, A0A1B1MWQ5)
  guanosine(46) in tRNA + S-adenosyl-L-methionine = N(7)-methylguanosine(46) in tRNA + S-adenosyl-L-homocysteine [RHEA:42708]
